# Tyrosine metabolism - Bacillus paralicheniformis
KEGG pathway blh00350
Organism: Bacillus paralicheniformis (Prokaryotes > Bacteria > Bacilli > Bacillus)
Derived from the reference map by orthology, which does not show that the pathway is active here.
Class: Metabolism > Amino acid metabolism

## Reactions
- L-Tyrosine <=> 3-(4-Hydroxyphenyl)pyruvate. L-Tyrosine + 2-Oxoglutarate <=> 3-(4-Hydroxyphenyl)pyruvate + L-Glutamate (R00734, EC 2.6.1.1, 2.6.1.9). Catalysed by aspartate aminotransferase: aspB (BaLi_c24600); histidinol-phosphate aminotransferase: hisC (BaLi_c24860).
- L-Tyrosine => 3-(4-Hydroxyphenyl)pyruvate. L-Tyrosine + H2O + Oxygen <=> 3-(4-Hydroxyphenyl)pyruvate + Ammonia + Hydrogen peroxide (R00729, EC 1.4.3.2). Catalysed by L-amino-acid oxidase: yobN (BaLi_c19750).
- 3,4-Dihydroxyphenylacetate <=> 2-Hydroxy-5-carboxymethylmuconate semialdehyde. 3,4-Dihydroxyphenylacetate + Oxygen <=> 2-Hydroxy-5-carboxymethylmuconate semialdehyde (R03303, EC 1.13.11.15). Catalysed by 3,4-dihydroxyphenylacetate 2,3-dioxygenase: BaLi_c40050.
- Succinate semialdehyde => Succinate. Succinate semialdehyde + NAD+ + H2O <=> Succinate + NADH + H+ (R00713, EC 1.2.1.16). Catalysed by succinate-semialdehyde dehydrogenase / glutarate-semialdehyde dehydrogenase: gabD (BaLi_c04970).
- Succinate semialdehyde => Succinate. Succinate semialdehyde + NADP+ + H2O <=> Succinate + NADPH + H+ (R00714, EC 1.2.1.16, 1.2.1.79). Catalysed by succinate-semialdehyde dehydrogenase / glutarate-semialdehyde dehydrogenase: gabD.
- 3,4-Dihydroxyphenylethyleneglycol <=> 3,4-Dihydroxymandelaldehyde. 3,4-Dihydroxyphenylethyleneglycol + NAD+ <=> 3,4-Dihydroxymandelaldehyde + NADH + H+ (R04880, EC 1.1.1.1). Catalysed by S-(hydroxymethyl)glutathione dehydrogenase / alcohol dehydrogenase: adhB (BaLi_c38430); acetaldehyde dehydrogenase / alcohol dehydrogenase: BaLi_c42840.
